# Phosphonate and phosphinate metabolism - Runella sp. SP2
KEGG pathway rup00440
Organism: Runella sp. SP2 (Prokaryotes > Bacteria > Bacteroidota > Runella)
Derived from the reference map by orthology, which does not show that the pathway is active here.
Class: Metabolism > Metabolism of other amino acids

Reactions:
  alpha-D-Ribose 1,2-cyclic phosphate 5-phosphate => D-Ribose 1,5-bisphosphate. alpha-D-Ribose 1,2-cyclic phosphate 5-phosphate + H2O <=> D-Ribose 1,5-bisphosphate (R10205, EC 3.1.4.55). Catalysed by phosphoribosyl 1,2-cyclic phosphate phosphodiesterase: DTQ70_12100.
  (2-Amino-1-hydroxyethyl)phosphonate => Glycine. (2-Amino-1-hydroxyethyl)phosphonate + Oxygen <=> Glycine + Orthophosphate (R10722, EC 1.13.11.78). Catalysed by 2-amino-1-hydroxyethylphosphonate dioxygenase (glycine-forming): DTQ70_11150.
  2-Aminoethylphosphonate => 2-Acetamidoethylphosphonate. Acetyl-CoA + 2-Aminoethylphosphonate <=> 2-Acetamidoethylphosphonate + CoA (R11479, EC 2.3.1.280). Catalysed by (aminoalkyl)phosphonate N-acetyltransferase / [protein]-L-lysine N-acetyltransferase: DTQ70_16655.
